Tricarboxylic acid cycle in Leptolyngbya boryana NIES-2135

Class: Carbohydrate metabolism. Proteins placed by automatic annotation (unreviewed entries).

Sub-pathway: (S)-malate from fumarate
Step 1 of 1: fumarate hydratase (EC 4.2.1.2). Genes: fumC (NIES2135_28740, A0A1Z4JH22)
  (S)-malate = fumarate + H2O [RHEA:12460]

Sub-pathway: oxaloacetate from (S)-malate (quinone route)
Step 1 of 1: malate dehydrogenase (quinone) (EC 1.1.5.4). Genes: NIES2135_10830 (A0A1Z4JCS4)
  (S)-malate + a quinone = a quinol + oxaloacetate [RHEA:46012]

Sub-pathway: isocitrate from oxaloacetate
Step 1 of 2: citrate synthase (unknown stereospecificity) (EC 2.3.3.16); citrate (Si)-synthase (EC 2.3.3.1). Genes: NIES2135_18270 (A0A1Z4JE37)
  oxaloacetate + acetyl-CoA + H2O = citrate + CoA + H(+) [RHEA:16845]
Step 2 of 2: aconitate hydratase (EC 4.2.1.3); 2-methylisocitrate dehydratase (EC 4.2.1.99). Genes: NIES2135_50820 (A0A1Z4JN79)
  citrate = D-threo-isocitrate [RHEA:10336]
  (2S,3R)-3-hydroxybutane-1,2,3-tricarboxylate = 2-methyl-cis-aconitate + H2O [RHEA:17941]

Not placed at a step:
Other members. Genes: NIES2135_25630 (A0A1Z4JG50)
